Organism: Rattus norvegicus
EC: 2.5.1.61

Function:
Tetrapolymerization of the monopyrrole PBG into the hydroxymethylbilane pre-uroporphyrinogen in several discrete steps.

Reactions catalysed:
4 Porphobilinogen + Water => Hydroxymethylbilane + 4 Ammonia

Enzyme or complex: Porphobilinogen deaminase (Hmbs, UniProt O08568)